Organism: Eucalyptus grandis
Source: MapMan bin assignment (PLAZA 5.0)

Genes assigned to this bin (2):
- LOC104418790 (uncharacterized LOC104418790)
- LOC104453242 (uncharacterized LOC104453242)

MapMan bin: Photosynthesis > photophosphorylation > cytochrome b6/f complex > component PetM/VII
Identifier: 1.1.2.7
Parent bin: Photosynthesis > photophosphorylation > cytochrome b6/f complex
